Staphylococcus roterodami BDS-54
================================

Carbohydrate-active enzymes of this genome, by CAZy family (locus or protein name [GenBank protein]).
Taxonomy ID: 2699836
Lineage: cellular organisms; Bacteria; Bacillati; Bacillota; Bacilli; Caryophanales; Staphylococcaceae; Staphylococcus
Glycoside Hydrolases (GH) in 14 proteins; GlycosylTransferases (GT) in 21 proteins; Polysaccharide Lyases (PL) in 1 proteins; Carbohydrate Esterases (CE) in 2 proteins; Carbohydrate-Binding Modules (CBM) in 5 proteins

GH1
  ML437_10525 (LacG) [UMT80233.1]
  ML437_01070 [UMT81832.1]
GH13
  ML437_07025 [UMT79650.1]
  ML437_02015 (TreC) [UMT81042.1]
GH32
  ML437_09740 [UMT80102.1]
GH73
  ML437_11075 [UMT80337.1]
  ML437_04775 [UMT81525.1]
  ML437_12810 [UMT80646.1]
  ML437_08350 [UMT79895.1]
  ML437_08580 [UMT79933.1]
GH170
  ML437_00725 [UMT80820.1]
GHnc
  ML437_10020 [UMT80148.1]
  ML437_00270 [UMT80745.1]
  ML437_12405 (IsaA) [UMT80574.1]
GT2
  ML437_12375 (CrtQ) [UMT80568.1]
  ML437_12920 (IcaA) [UMT80665.1]
  ML437_03300 [UMT81258.1]
  ML437_02980 [UMT81197.1]
  ML437_08530 [UMT79925.1]
GT4
  ML437_00570 [UMT80795.1]
  ML437_00420 [UMT80772.1]
  ML437_04690 (fragment) [UMT81511.1]
  ML437_06785 (BshA) [UMT79608.1]
  ML437_12830 (GtfA) [UMT80650.1]
  ML437_02565 [UMT81125.1]
GT8
  ML437_12825 (GtfB) [UMT80649.1]
GT26
  ML437_02955 [UMT81193.1]
GT28
  ML437_06590 [UMT79572.1]
  ML437_04585 [UMT81494.1]
GT51
  ML437_08115 [UMT79852.1]
  ML437_09300 (SgtB) [UMT80027.1]
  ML437_06745 [UMT79601.1]
GT119
  ML437_05070 (FtsW) [UMT81584.1]
  ML437_09965 [UMT80139.1]
GTnc
  ML437_00550 [UMT80791.1]
PL8
  ML437_10590 [UMT80244.1]
CE4
  ML437_12930 (IcaB) [UMT80667.1]
CE9
  ML437_03285 (NagA) [UMT81255.1]
CBM50
  ML437_03565 [UMT81307.1]
  ML437_06895 (EbpS) [UMT79628.1]
  ML437_00315 (SpA) [UMT80753.1]
CBM50+CBM50
  ML437_03105 [UMT81221.1]
CBM50+CBM50+CBM50
  ML437_01960 (AaA) [UMT81033.1]